A KEGG organism pathway
Organism: Anaerococcus sp. AH8042_DFU013_CI05 (Prokaryotes > Bacteria > other Bacillota > Anaerococcus)
Derived from the reference map by orthology, which does not show that the pathway is active here.
Only part of this genome's gene assignments is listed here.

[Reactions]
* (S)-Methylmalonate semialdehyde => Methylmalonate. (S)-Methylmalonate semialdehyde + NAD+ + H2O <=> Methylmalonate + NADH + H+ (R03869, EC 1.2.1.3). Catalysed by aldehyde dehydrogenase (NAD+): ACKRLN_07665.

This pathway is Valine, leucine and isoleucine degradation - Anaerococcus sp. AH8042_DFU013_CI05.
KEGG pathway anz00280
Class: Metabolism > Amino acid metabolism
